Organism: Citrus clementina
Source: MapMan bin assignment (PLAZA 5.0)

Genes assigned to this bin (1):
- LOC18054195 (uncharacterized protein PFB0145c)

MapMan bin: Carbohydrate metabolism > starch metabolism > granule initiation > initiation factor (MRC/PII1)
Identifier: 3.2.1.3
Parent bin: Carbohydrate metabolism > starch metabolism > granule initiation
